Pathway: Secondary bile acid biosynthesis - Leisingera aquaemixtae
KEGG pathway laqu00121
Organism: Leisingera aquaemixtae (Prokaryotes > Bacteria > Alphaproteobacteria > Leisingera)
Genes are placed on KEGG's reference pathway by orthology. The organism may not use every step.
Class: Metabolism > Lipid metabolism

[Genes]
* R2C4_14145: SDR family oxidoreductase [K00076; EC 1.1.1.159]
